A KEGG organism pathway
Organism: Nocardiopsis eucommiae (Prokaryotes > Bacteria > Actinomycetota > Nocardiopsis)
Genes are placed on KEGG's reference pathway by orthology. The organism may not use every step.

Interactions and regulation (reference wiring, genes placed by orthology):
KGD82_21490 [MMAB] activates Cob(II)alamin by binding.
Cobamide coenzyme binds meaB.

Genes:
KGD82_21490: cob(I)yrinic acid a,c-diamide adenosyltransferase [K00798; EC 2.5.1.17]
meaB (KGD82_01650): methylmalonyl Co-A mutase-associated GTPase MeaB [K07588; EC 3.6.5.-]

Name of this pathway: Cobalamin transport and metabolism - Nocardiopsis eucommiae
KEGG pathway nec04980
Class: Organismal Systems > Digestive system
